3',5'-cyclic AMP degradation in Chloebia gouldiae

Class: Purine metabolism. Proteins placed by automatic annotation (unreviewed entries).

Sub-pathway: AMP from 3',5'-cyclic AMP
Step 1 of 1: 3',5'-cyclic-AMP phosphodiesterase (EC 3.1.4.53). Genes: DV515_00017224 (A0A3L8R0S7), DV515_00016783 (A0A3L8RAP4), DV515_00016785 (A0A3L8RB37), DV515_00005373 (A0A3L8SN56), DV515_00005192 (A0A3L8SNN4)
  3',5'-cyclic AMP + H2O = AMP + H(+) [RHEA:25277]

Not placed at a step:
Other members. Genes: DV515_00006373 (A0A3L8SKZ7)
